Organism: Phyllostachys heterocycla
Source: PlantRegMap
Method: promoter scan with the factor's binding motif, no further support

Genes with the motif in their promoter (216):
PH01000000G2800, PH01000000G7400, PH01000002G0430, PH01000002G2740, PH01000002G3290, PH01000002G3460, PH01000004G3230, PH01000007G2600, PH01000010G3140, PH01000017G1990, PH01000018G1640, PH01000018G1810, PH01000021G0990, PH01000023G2080, PH01000031G1890, PH01000032G0680, PH01000034G0070, PH01000040G1660, PH01000044G0750, PH01000044G0800, PH01000044G1040, PH01000046G0980, PH01000046G1680, PH01000055G1680, PH01000060G0460,
PH01000060G0730, PH01000061G0850, PH01000070G2140, PH01000071G0570, PH01000073G1210, PH01000077G0230, PH01000080G0110, PH01000091G0440, PH01000093G1750, PH01000095G0380, PH01000101G0070, PH01000106G0310, PH01000112G0370, PH01000112G0900, PH01000114G0300, PH01000157G1260, PH01000164G1030, PH01000171G0580, PH01000172G0970, PH01000176G0870, PH01000185G0440, PH01000212G0180, PH01000212G0790, PH01000216G0690, PH01000223G0830,
PH01000242G0550, PH01000244G0600, PH01000253G0990, PH01000254G0110, PH01000267G1380, PH01000271G0710, PH01000271G1010, PH01000274G0570, PH01000274G1060, PH01000276G1150, PH01000286G0630, PH01000289G0870, PH01000290G0360, PH01000293G0890, PH01000306G1290, PH01000312G0520, PH01000312G0740, PH01000327G0560, PH01000336G0830, PH01000345G0880, PH01000346G0700, PH01000348G0740, PH01000370G0330, PH01000375G0520, PH01000384G0540,
PH01000386G0490, PH01000417G1050, PH01000421G0270, PH01000428G0920, PH01000430G0960, PH01000433G0700, PH01000436G0710, PH01000456G0030, PH01000471G0800, PH01000474G0580, PH01000490G0470, PH01000494G0920, PH01000505G0200, PH01000514G0520, PH01000523G0590, PH01000528G0010, PH01000539G0010, PH01000548G0720, PH01000553G0290, PH01000561G0130, PH01000572G0370, PH01000582G0560, PH01000591G0690, PH01000592G0380, PH01000606G0250,
PH01000630G0170, PH01000642G0620, PH01000672G0430, PH01000693G0660, PH01000705G0620, PH01000711G0680, PH01000718G0260, PH01000727G0620, PH01000764G0360, PH01000769G0340, PH01000783G0270, PH01000815G0230, PH01000843G0230, PH01000890G0270, PH01000926G0020, PH01000926G0070, PH01000934G0680, PH01000941G0440, PH01000943G0430, PH01000944G0560, PH01000947G0130, PH01000971G0370, PH01000974G0140, PH01001033G0030, PH01001053G0380,
PH01001067G0070, PH01001090G0500, PH01001097G0170, PH01001102G0300, PH01001115G0660, PH01001164G0160, PH01001201G0390, PH01001214G0070, PH01001221G0130, PH01001221G0140, PH01001231G0370, PH01001239G0230, PH01001242G0230, PH01001281G0290, PH01001321G0350, PH01001337G0430, PH01001348G0440, PH01001365G0540, PH01001406G0410, PH01001410G0050, PH01001446G0050, PH01001470G0090, PH01001498G0180, PH01001541G0060, PH01001552G0120,
PH01001590G0100, PH01001670G0160, PH01001671G0400, PH01001692G0030, PH01001699G0060, PH01001721G0190, PH01001744G0340, PH01001785G0130, PH01001841G0070, PH01001884G0280, PH01001899G0250, PH01001982G0120, PH01001985G0220, PH01002010G0310, PH01002055G0060, PH01002064G0260, PH01002142G0270, PH01002143G0140, PH01002188G0360, PH01002203G0040, PH01002343G0320, PH01002369G0270, PH01002374G0100, PH01002395G0300, PH01002400G0130,
PH01002419G0370, PH01002441G0110, PH01002443G0130, PH01002448G0160, PH01002508G0120, PH01002540G0270, PH01002595G0180, PH01002603G0280, PH01002636G0180, PH01002698G0140, PH01002756G0180, PH01002812G0050, PH01002814G0160, PH01002825G0030, PH01002855G0120, PH01002885G0230, PH01002944G0220, PH01003023G0320, PH01003045G0080, PH01003063G0090, PH01003073G0020, PH01003370G0180, PH01003602G0130, PH01003627G0110, PH01003629G0070,
PH01003670G0150, PH01004290G0030, PH01004295G0010, PH01004336G0010, PH01004392G0090, PH01004630G0040, PH01004854G0090, PH01005326G0080, PH01005355G0010, PH01005364G0080, PH01005429G0020, PH01005493G0010, PH01005559G0080, PH01005616G0020, PH01005728G0030, PH01217799G0010

Regulon: PH01001762G0240 targets
